Glycerol fermentation in Cryptococcus deuterogattii R265

Class: Polyol metabolism. Proteins placed by automatic annotation (unreviewed entries).

Sub-pathway: glycerone phosphate from glycerol (oxidative route)
Step 2 of 2: glycerone kinase (EC 2.7.1.29); triokinase (EC 2.7.1.28). Genes: CNBG_1112 (A0A095C6D6), CNBG_3454 (A0A095D9F2)
  dihydroxyacetone + ATP = dihydroxyacetone phosphate + ADP + H(+) [RHEA:15773]
  D-glyceraldehyde + ATP = D-glyceraldehyde 3-phosphate + ADP + H(+) [RHEA:13941]
